L-arginine degradation VII (arginase 3 pathway)

Organism: Ruegeria pomeroyi DSS-3
Source: RPOM246200Cyc 24.0 (computationally predicted pathway/genome database)

Steps:
1. H2O + L-arginine => urea + L-ornithine (EC 3.5.3.1; ARGINASE-RXN)
   enzyme: arginase, encoded by SPO_RS10745
   enzyme: SpeB arginase/agmatinase/formimionoglutamate hydrolase SpeB, encoded by SPO_RS03425
2. L-ornithine => L-proline + ammonium (EC 4.3.1.12; ORNITHINE-CYCLODEAMINASE-RXN)
   enzyme: ornithine cyclodeaminase, encoded by SPO_RS19445, SPO_RS10755, SPO_RS19390, SPO_RS20575

Genes (6): SPO_RS10745, SPO_RS03425, SPO_RS19445, SPO_RS10755, SPO_RS19390, SPO_RS20575

Identifier: ARG-GLU-PWY
Pathway class: L-arginine Degradation
Linked pathways: L-proline -> L-proline degradation; urea -> urea degradation II
Evidence: computational
